Organism: Oceanomicrobium pacificus. Proteins placed by automatic annotation (unreviewed entries).

Sub-pathway: glycine from L-serine
Step 1 of 1: glycine hydroxymethyltransferase (EC 2.1.2.1). Genes: glyA (GSH16_07910, A0A6B0TLG6)
  (6R)-5,10-methylene-5,6,7,8-tetrahydrofolate + glycine + H2O = (6S)-5,6,7,8-tetrahydrofolate + L-serine [RHEA:15481]

Pathway: glycine biosynthesis (amino-acid biosynthesis) in Oceanomicrobium pacificus.
